Path2Models BMID000000142794: Starch and sucrose metabolism
Organism: butyrate-producing bacterium SS3/4
15 reactions and 19 genes.
The model assigns no subsystems; reactions are grouped by the KEGG pathway of their KEGG reaction, so a group may be only a fragment of its pathway. Arrows are two-way because the pipeline did not curate directions.

1. alpha-D-Glucose 6-phosphate ketol-isomerase, EC 5.3.1.9
   beta-D-fructofuranose 6-phosphate(2-) <-> alpha-D-glucose 6-phosphate(2-)  (intracellular)
   Genes: CK3_08330
   KEGG R02740

2. alpha-D-Glucose 1-phosphate 1,6-phosphomutase, EC 5.4.2.10, 5.4.2.2, 5.4.2.5, 5.4.2.6, 5.4.2.8
   alpha-D-glucose 6-phosphate(2-) <-> alpha-D-glucose 1-phosphate(2-)  (intracellular)
   Genes: CK3_05150
   KEGG R00959

3. CTP:alpha-D-glucose-1-phosphate cytidylyltransferase, EC 2.7.7.33
   H(+) + diphosphate(3-) + CDP-D-glucose(2-) <-> H(+) + CTP(3-) + alpha-D-glucose 1-phosphate(2-)  (intracellular)
   Genes: CK3_10620
   KEGG R00956

4. ATP:alpha-D-glucose-1-phosphate adenylyltransferase, EC 2.7.7.27
   H(+) + ATP + alpha-D-glucose 1-phosphate(2-) <-> diphosphate(3-) + ADP-D-glucose  (intracellular)
   Genes: CK3_09650 or CK3_09660 or CK3_33840 or CK3_33850
   KEGG R00948

5. ADP-glucose:1,4-alpha-D-glucan 4-alpha-D-glucosyltransferase, EC 2.4.1.21
   linear maltodextrin + ADP <-> ADP-D-glucose + linear maltodextrin  (intracellular)
   Genes: CK3_34670
   KEGG R02421, R06049

6. 1,4-alpha-D-Glucan:1,4-alpha-D-glucan 6-alpha-D-(1,4-alpha-D-glucano)-transferase, EC 2.4.1.18
   linear maltodextrin <-> starch  (intracellular)
   Genes: CK3_04040 or CK3_08060
   KEGG R02110, R06186

7. 1,4-alpha-D-Glucan:orthophosphate alpha-D-glucosyltransferase, EC 2.4.1.1
   linear maltodextrin + alpha-D-glucose 1-phosphate(2-) <-> starch + phosphate  (intracellular)
   Genes: CK3_18080
   KEGG R02111, R06185

8. R09995
   alpha,alpha-trehalose <-> starch  (intracellular)
   Genes: CK3_00500
   KEGG R09995

9. 1,4-alpha-D-Glucan:1,4-alpha-D-glucan 4-alpha-D-glycosyltransferase, EC 2.4.1.25
   maltose <-> D-glucopyranose + linear maltodextrin  (intracellular)
   Genes: CK3_00300 or CK3_01580
   KEGG R05196, R06069

10. ATP:alpha-D-glucose 6-phosphotransferase, EC 2.7.1.1, 2.7.1.2
   H(+) + alpha-D-glucose 6-phosphate(2-) + ADP <-> ATP + alpha-D-glucose  (intracellular)
   Genes: CK3_03090 or CK3_08420 or CK3_21060
   KEGG R01786

11. sucrose alpha-glucohydrolase, EC 3.2.1.20, 3.2.1.21, 3.2.1.22, 3.2.1.26, 3.2.1.48
   sucrose + H2O <-> beta-D-fructofuranose + alpha-D-glucose  (intracellular)
   Genes: CK3_01580
   KEGG R00802, R06088

12. maltose glucohydrolase, EC 3.2.1.20
   maltose + H2O <-> 2 alpha-D-glucose  (intracellular)
   Genes: CK3_01580 or CK3_00300
   KEGG R00028, R06084

13. alpha-D-Glucose 6-phosphate phosphohydrolase, EC 3.1.3.9
   H2O + alpha-D-glucose 6-phosphate(2-) <-> phosphate + alpha-D-glucose  (intracellular)
   Genes: CK3_03090 or CK3_08420 or CK3_21060
   KEGG R01788

14. ATP:D-fructose 6-phosphotransferase, EC 2.7.1.1, 2.7.1.4
   H(+) + ADP + beta-D-fructofuranose 6-phosphate(2-) <-> beta-D-fructofuranose + ATP  (intracellular)
   Genes: CK3_03210
   KEGG R00760, R00867

15. UDP-glucose:NAD+ 6-oxidoreductase, EC 1.1.1.22
   H2O + UDP-D-glucose(2-) + 2 NAD(+) <-> 3 H(+) + 2 NADH(2-) + UDP-alpha-D-glucuronate(3-)  (intracellular)
   Genes: CK3_01150
   KEGG R00286

Genes: CK3_08330, CK3_05150, CK3_03090, CK3_08420, CK3_21060, CK3_01150, CK3_03210, CK3_01580, CK3_10620, CK3_09650, CK3_09660, CK3_33840, CK3_33850, CK3_04040, CK3_08060, CK3_00300, CK3_18080, CK3_34670, CK3_00500